Caprolactam degradation in Ornithorhynchus anatinus
Subsystem of Path2Models BMID000000141074, a genome-scale metabolic model of Ornithorhynchus anatinus. It holds 2 reactions and 4 genes.
The model assigns no subsystems; reactions are grouped by the KEGG pathway of their KEGG reaction, so a group may be only a fragment of its pathway. Arrows are two-way because the pipeline did not curate directions.

- H2O + 2,3-didehydroadipoyl-CoA ⇌ 3-hydroxyadipyl-CoA in the intracellular. (3S)-3-hydroxyacyl-CoA hydro-lyase (EC 4.2.1.17), encoded by HADHA or EHHADH or ECHS1.
- H(+) + NADH(2-) + 3-oxoadipyl-CoA(5-) ⇌ 3-hydroxyadipyl-CoA + NAD(+) in the intracellular. (S)-3-hydroxyacyl-CoA:NAD+ oxidoreductase (EC 1.1.1.157, 1.1.1.35), encoded by HADH or EHHADH.